Organism: Poseidonocella sedimentorum. Proteins placed by automatic annotation (unreviewed entries).

Member: 3-deoxy-8-phosphooctulonate synthase (EC 2.5.1.55). Genes: kdsA (SAMN04515673_11033, A0A1I6ED58)
  D-arabinose 5-phosphate + phosphoenolpyruvate + H2O = 3-deoxy-alpha-D-manno-2-octulosonate-8-phosphate + phosphate [RHEA:14053]

Pathway: lipopolysaccharide biosynthesis (bacterial outer membrane biogenesis) in Poseidonocella sedimentorum.
